Non-phosphorylated Entner-Doudoroff pathway in Nonomuraea ATCC 55076

Genome GCF_002057455.1 (Actinomycetota); 9 of 11 orthologous groups present.

- Gdh, Glucose 1-dehydrogenase (COG1063; EC 1.1.1.47): BKM31_RS13875 (WP_080038545.1, 342 aa), BKM31_RS16690 (WP_080039037.1, 389 aa), BKM31_RS17340 (WP_080039153.1, 148 aa), BKM31_RS20360 (WP_080039646.1, 388 aa), BKM31_RS24615 (WP_080040381.1, 334 aa), BKM31_RS30425 (WP_080041398.1, 345 aa), BKM31_RS37100 (WP_230465552.1, 369 aa), BKM31_RS37115 (WP_080042559.1, 342 aa), BKM31_RS37170 (WP_080042570.1, 350 aa), BKM31_RS47830 (WP_080044411.1, 393 aa), BKM31_RS49500 (WP_080044761.1, 342 aa), BKM31_RS54915 (WP_230465842.1, 303 aa)
- Gld, Glucose 1-dehydrogenase (COG2303; EC 1.1.5.9): BKM31_RS14925 (WP_222107305.1, 520 aa), BKM31_RS25500 (WP_080040534.1, 536 aa), BKM31_RS31345 (WP_080041552.1, 584 aa), BKM31_RS36105 (WP_155128450.1, 543 aa), BKM31_RS37985 (WP_230465565.1, 531 aa), BKM31_RS56035 (WP_230465861.1, 508 aa), BKM31_RS58375 (WP_080046254.1, 515 aa)
- Gnl, Gluconolactonase (COG3386; EC 3.1.1.17): BKM31_RS04200 (WP_080046490.1, 303 aa), BKM31_RS11045 (WP_155126858.1, 585 aa), BKM31_RS13390 (WP_080038465.1, 303 aa), BKM31_RS22115 (WP_080039947.1, 287 aa), BKM31_RS23635 (WP_080040210.1, 301 aa), BKM31_RS27370 (WP_080040892.1, 285 aa), BKM31_RS46605 (WP_080047389.1, 304 aa), BKM31_RS47935 (WP_222107664.1, 307 aa)
- GntF, Gluconate kinase (COG1070; EC 2.7.1.12): BKM31_RS05115 (WP_080037021.1, 475 aa), BKM31_RS09200 (WP_080037746.1, 477 aa), BKM31_RS44555 (WP_080043849.1, 477 aa), BKM31_RS54400 (WP_080045589.1, 489 aa), BKM31_RS54405 (WP_080045590.1, 491 aa)
- Gad, Gluconate dehydratase (COG4948; EC 4.2.1.39): BKM31_RS02090 (WP_168007838.1, 334 aa), BKM31_RS03650 (WP_080036779.1, 378 aa), BKM31_RS08985 (WP_080037711.1, 362 aa), BKM31_RS11760 (WP_080038189.1, 391 aa), BKM31_RS21260 (WP_222108116.1, 363 aa), BKM31_RS23975 (WP_080040267.1, 326 aa), BKM31_RS24330 (WP_080040330.1, 402 aa), BKM31_RS24935 (WP_186405196.1, 366 aa), BKM31_RS27270 (WP_080040873.1, 440 aa), BKM31_RS27305 (WP_080040880.1, 424 aa), BKM31_RS27320 (WP_080040882.1, 374 aa), BKM31_RS27325 (WP_080040883.1, 373 aa), BKM31_RS34205 (WP_080042060.1, 418 aa), BKM31_RS37625 (WP_080042644.1, 350 aa), BKM31_RS47285 (WP_080044315.1, 410 aa), BKM31_RS53235 (WP_186404419.1, 445 aa)
- CutA, Glyceraldehyde dehydrogenase large chain (COG1529; EC 1.2.99.8): BKM31_RS01530 (WP_080036423.1, 783 aa), BKM31_RS10885 (WP_080038038.1, 702 aa), BKM31_RS25660 (WP_080040559.1, 676 aa), BKM31_RS26245 (WP_230466366.1, 777 aa), BKM31_RS29785 (WP_230465426.1, 742 aa), BKM31_RS30985 (WP_080041491.1, 726 aa), BKM31_RS40330 (WP_080043103.1, 783 aa), BKM31_RS47065 (WP_080044280.1, 762 aa), BKM31_RS49855 (WP_080044826.1, 757 aa), BKM31_RS50510 (WP_186404472.1, 729 aa), BKM31_RS59660 (WP_155127212.1, 113 aa)
- CutB, Glyceraldehyde dehydrogenase medium chain (COG1319; EC 1.2.99.8): BKM31_RS03205 (WP_186404278.1, 259 aa), BKM31_RS10880 (WP_080038037.1, 326 aa), BKM31_RS21450 (WP_080039834.1, 313 aa), BKM31_RS25665 (WP_080040560.1, 323 aa), BKM31_RS26235 (WP_080040652.1, 287 aa), BKM31_RS28865 (WP_080041128.1, 286 aa), BKM31_RS30975 (WP_080041489.1, 334 aa), BKM31_RS40335 (WP_080043105.1, 284 aa), BKM31_RS49850 (WP_080044825.1, 328 aa), BKM31_RS50505 (WP_080044939.1, 327 aa), BKM31_RS61825 (WP_080036421.1, 274 aa)
- CutC, Glyceraldehyde dehydrogenase small chain (COG2080; EC 1.2.99.8): BKM31_RS01525 (WP_222107517.1, 159 aa), BKM31_RS03200 (WP_080036699.1, 192 aa), BKM31_RS10875 (WP_080038036.1, 180 aa), BKM31_RS25670 (WP_080040561.1, 162 aa), BKM31_RS26240 (WP_080040653.1, 153 aa), BKM31_RS28860 (WP_080041127.1, 156 aa), BKM31_RS40325 (WP_080043101.1, 160 aa), BKM31_RS49845 (WP_206068067.1, 159 aa), BKM31_RS63780 (WP_230466603.1, 154 aa)
- GarK, Glycerate 2-kinase (COG1929; EC 2.7.1.165): BKM31_RS28845 (WP_080047043.1, 385 aa)
Not found in this genome: GntK (COG3265), GckA (COG2379)
